Organism: Chenopodium quinoa
Source: MapMan bin assignment (PLAZA 5.0)

Ubiquitination complex adapter component DDB1 (2):
- LOC110685431 (DNA damage-binding protein 1-like)
- LOC110692623 (DNA damage-binding protein 1)

Component DDB2 (2):
LOC110683452, LOC110688270

MapMan bin: DNA damage response > nucleotide excision repair (NER) > global genome nucleotide excision repair (GG-NER) > UV-damaged DNA-binding protein (UV-DDB) heterodimer
Identifier: 14.6.1.3
Parent bin: DNA damage response > nucleotide excision repair (NER) > global genome nucleotide excision repair (GG-NER)
Child terms with annotated genes: DNA damage response > nucleotide excision repair (NER) > global genome nucleotide excision repair (GG-NER) > UV-damaged DNA-binding protein (UV-DDB) heterodimer > ubiquitination complex adapter component DDB1 (2); DNA damage response > nucleotide excision repair (NER) > global genome nucleotide excision repair (GG-NER) > UV-damaged DNA-binding protein (UV-DDB) heterodimer > component DDB2 (2)
